Ribosome 30S subunit in Candidatus Cytomitobacter primus

Genome GCF_951805245.1 (Alphaproteobacteria); 21 of 21 orthologous groups present.

- RpsA, Ribosomal protein S1 (COG0539): QQM06_RS00705 (WP_148971896.1, 223 aa)
- RpsB, Ribosomal protein S2 (COG0052): QQM06_RS01460 (WP_187440009.1, 294 aa)
- RpsC, Ribosomal protein S3 (COG0092): QQM06_RS00970 (WP_148971856.1, 210 aa)
- RpsD, Ribosomal protein S4 or related protein (COG0522): QQM06_RS01650 (WP_148971733.1, 206 aa)
- RpsE, Ribosomal protein S5 (COG0098): QQM06_RS01025 (WP_148971845.1, 203 aa)
- RpsF, Ribosomal protein S6 (COG0360): QQM06_RS02790 (WP_148971525.1, 172 aa)
- RpsG, Ribosomal protein S7 (COG0049): QQM06_RS00925 (WP_148971865.1, 157 aa)
- RpsH, Ribosomal protein S8 (COG0096): QQM06_RS01010 (WP_148971848.1, 127 aa)
- RpsI, Ribosomal protein S9 (COG0103): QQM06_RS01105 (WP_246119070.1, 146 aa)
- RpsJ, Ribosomal protein S10 (COG0051): QQM06_RS00935 (WP_187440025.1, 124 aa)
- RpsK, Ribosomal protein S11 (COG0100): QQM06_RS01050 (WP_148971840.1, 130 aa)
- RpsL, Ribosomal protein S12 (COG0048): QQM06_RS00920 (WP_148971866.1, 126 aa)
- RpsM, Ribosomal protein S13 (COG0099): QQM06_RS01045 (WP_148971841.1, 117 aa)
- RpsN, Ribosomal protein S14 (COG0199): QQM06_RS01005 (WP_148971849.1, 101 aa)
- RpsO, Ribosomal protein S15P/S13E (COG0184): QQM06_RS01215 (WP_148971812.1, 89 aa)
- RpsP, Ribosomal protein S16 (COG0228): QQM06_RS00885 (WP_148971873.1, 96 aa)
- RpsQ, Ribosomal protein S17 (COG0186): QQM06_RS00985 (WP_148971853.1, 79 aa)
- RpsR, Ribosomal protein S18 (COG0238): QQM06_RS02790 (WP_148971525.1, 172 aa)
- RpsS, Ribosomal protein S19 (COG0185): QQM06_RS00960 (WP_148971858.1, 90 aa)
- RpsT, Ribosomal protein S20 (COG0268): QQM06_RS00455 (WP_148971440.1, 85 aa)
- RpsU, Ribosomal protein S21 (COG0828): QQM06_RS00125 (WP_246119069.1, 63 aa)
